Organism: Hordeum vulgare
Source: PlantRegMap
Method: promoter scan with the factor's binding motif, no further support

Genes with the motif in their promoter (212):
MLOC_15316, MLOC_38000, MLOC_53584, MLOC_4500, MLOC_73035, MLOC_77908, MLOC_10984, MLOC_37887, MLOC_66661, MLOC_18772, MLOC_51105, MLOC_57406, MLOC_59370, MLOC_3626, MLOC_19273, MLOC_11663, MLOC_54264, MLOC_44105, MLOC_21655, MLOC_16473, MLOC_38957, MLOC_54822, MLOC_59817, MLOC_13102, MLOC_35043,
MLOC_10186, MLOC_81389, MLOC_5766, MLOC_54220, MLOC_23021, MLOC_18385, MLOC_66720, MLOC_9747, MLOC_13597, MLOC_25275, MLOC_15081, MLOC_65592, MLOC_78195, MLOC_69412, MLOC_62554, MLOC_3712, MLOC_80932, MLOC_73507, MLOC_12054, MLOC_25336, MLOC_10900, EPlHVUG00000010056, MLOC_49787, MLOC_41819, MLOC_50069,
MLOC_52564, MLOC_8005, MLOC_23465, MLOC_66486, MLOC_9866, MLOC_13440, MLOC_1888, MLOC_74605, MLOC_73030, MLOC_54494, MLOC_38768, MLOC_24723, MLOC_7795, MLOC_10575, MLOC_37984, MLOC_55011, MLOC_62173, MLOC_72170, MLOC_49567, MLOC_52678, MLOC_65475, MLOC_36849, MLOC_492, MLOC_52511, MLOC_70576,
MLOC_60763, MLOC_58368, MLOC_57664, MLOC_12166, MLOC_5161, MLOC_67281, MLOC_21009, MLOC_10999, MLOC_72553, MLOC_79471, MLOC_77509, MLOC_70742, MLOC_4729, MLOC_13411, MLOC_56249, MLOC_52950, MLOC_66760, MLOC_69476, MLOC_59098, MLOC_56961, MLOC_12451, MLOC_13204, MLOC_51528, MLOC_63772, MLOC_53493,
MLOC_38649, MLOC_58901, MLOC_34272, MLOC_63026, MLOC_12000, MLOC_2875, MLOC_59511, MLOC_34610, MLOC_55037, MLOC_63390, MLOC_34003, MLOC_54933, MLOC_58917, MLOC_11789, MLOC_11981, MLOC_34508, MLOC_24119, MLOC_39913, MLOC_12949, MLOC_67220, MLOC_5337, MLOC_4861, MLOC_77630, MLOC_81023, MLOC_64209,
MLOC_79687, MLOC_43017, MLOC_25398, MLOC_58976, MLOC_3839, MLOC_22488, MLOC_57182, MLOC_56721, MLOC_56757, MLOC_54754, MLOC_63061, MLOC_67196, MLOC_67880, MLOC_58369, MLOC_4581, MLOC_58598, MLOC_34107, MLOC_60761, MLOC_74162, MLOC_58916, MLOC_56122, MLOC_51003, MLOC_20698, MLOC_73862, MLOC_44749,
MLOC_31183, MLOC_31677, MLOC_9737, MLOC_37780, MLOC_36718, MLOC_10609, MLOC_11271, MLOC_52370, MLOC_24793, MLOC_6582, MLOC_50278, MLOC_65949, MLOC_11143, MLOC_38357, MLOC_10971, MLOC_52401, MLOC_32253, MLOC_65174, MLOC_60945, MLOC_70542, MLOC_43891, MLOC_15413, MLOC_61712, MLOC_80094, MLOC_60092,
MLOC_65154, MLOC_64277, MLOC_13839, MLOC_39998, MLOC_69413, MLOC_11885, MLOC_15011, MLOC_54943, MLOC_19849, MLOC_65929, MLOC_64367, MLOC_73050, MLOC_38149, MLOC_82117, MLOC_10040, MLOC_58700, MLOC_6170, MLOC_69340, MLOC_6249, MLOC_17803, MLOC_6274, MLOC_11243, MLOC_7745, MLOC_54691, MLOC_10224,
MLOC_23693, MLOC_10497, MLOC_76989, MLOC_63976, MLOC_56666, MLOC_6864, MLOC_52356, MLOC_44501, MLOC_68873, MLOC_12358, MLOC_80440, MLOC_16227

Regulon: MLOC_65555 targets
